Lipid metabolism > sphingolipid biosynthesis > sphingolipid fatty acid 2-hydroxylase (FAH)
Trifolium pratense, MapMan bin assignment (PLAZA 5.0)

Identifier: 5.4.11
Parent bin: Lipid metabolism > sphingolipid biosynthesis

Genes assigned to this bin (3):
- TPR.G22275
- TPR.G22780
- TPR.G30374
